Lipoprotein biosynthesis (signal peptide cleavage) in Streptomyces mexicanus

Class: Protein modification. Proteins placed by automatic annotation (unreviewed entries).

Other members. Genes: lspA (H1R13_20170, A0A7X1I1W7)
